Gut microbiome atlas model msp_1826: Fatty Acid Degradation
Organism: unclassified Barnesiellaceae (metagenomic species pangenome msp_1826)
9 reactions.
The model file names no subsystems; reactions are grouped by the subsystem or pathway that their identifiers have in BiGG, VMH, KEGG or MetaCyc, so a group may be only a fragment of its pathway.

1. Acetyl-CoA:acetyl-CoA C-acetyltransferase (rxn00178), EC 2.3.1.16, 2.3.1.9
   CoA + Acetoacetyl-CoA → 2 Acetyl-CoA  (cytosol)

2. Butanoyl-CoA:oxygen 2-oxidoreductase (rxn00872), EC 1.3.3.6, 1.3.99.2, 1.3.99.3, 1.3.99.-
   Crotonyl-CoA + FADH2 → FAD + Butyryl-CoA  (cytosol)

3. Palmitoyl-CoA:oxygen 2-oxidoreductase (rxn00946), EC 1.3.3.6, 1.3.99.3, 1.3.99.13, 1.3.99.-
   FADH2 + (2E)-Hexadecenoyl-CoA → FAD + Palmitoyl-CoA  (cytosol)

4. Octanoyl-CoA:oxygen 2-oxidoreductase (rxn02679), EC 1.3.3.6, 1.3.99.3, 1.3.99.13, 1.3.99.-
   FADH2 + (2E)-Octenoyl-CoA → FAD + Octanoyl-CoA  (cytosol)

5. Lauroyl-CoA:(acceptor) 2,3-oxidoreductase (rxn02720), EC 1.3.3.6, 1.3.99.3, 1.3.99.13, 1.3.99.-
   FADH2 + (2E)-Dodecenoyl-CoA → FAD + Lauroyl-CoA  (cytosol)

6. Tetradecanoyl-CoA:(acceptor) 2,3-oxidoreductase (rxn02803), EC 1.3.3.6, 1.3.99.3, 1.3.99.13, 1.3.99.-
   FADH2 + (2E)-Tetradecenoyl-CoA → FAD + Myristoyl-CoA  (cytosol)

7. Hexanoyl-CoA:(acceptor) 2,3-oxidoreductase (rxn03251), EC 1.3.3.6, 1.3.99.2, 1.3.99.3, 1.3.99.13, 1.3.99.-
   FADH2 + (2E)-Hexenoyl-CoA → FAD + Hexanoyl-CoA  (cytosol)

8. Decanoyl-CoA:(acceptor) 2,3-oxidoreductase (rxn03253), EC 1.3.3.6, 1.3.99.3, 1.3.99.13, 1.3.99.-
   FADH2 + (2E)-Decenoyl-CoA → FAD + Decanoyl-CoA  (cytosol)

9. primary_alcohol:NAD+ oxidoreductase (rxn05871), EC 1.1.1.1, 1.1.1.71
   NADH + H+ + RCHO → NAD + 1-Alcohol  (cytosol)